Organism: Otus sunia. Proteins placed by automatic annotation (unreviewed entries).

Member: tetrahydrofolate synthase (EC 6.3.2.17). Genes: ENSOSUG00000001804.1 (A0A8C8ABH1)
  (6S)-5,6,7,8-tetrahydrofolyl-(gamma-L-Glu)(n) + L-glutamate + ATP = (6S)-5,6,7,8-tetrahydrofolyl-(gamma-L-Glu)(n+1) + ADP + phosphate + H(+) [RHEA:10580]

Pathway: tetrahydrofolylpolyglutamate biosynthesis (cofactor biosynthesis) in Otus sunia.
